Nucleotide Salvage Pathway in Microvirgula aerodenitrificans DSM 15089
Subsystem of EMBL GEMs Microvirgula aerodenitrificans DSM 15089, a genome-scale metabolic model of Microvirgula aerodenitrificans DSM 15089. It holds 80 reactions and 58 genes.
The model file names no subsystems; reactions are grouped by the subsystem or pathway that their identifiers have in BiGG, VMH, KEGG or MetaCyc, so a group may be only a fragment of its pathway.

- AMP + ATP <=> 2 ADP in the cytosol. Adenylate kinase (EC 2.7.4.3), encoded by WP_028499657.1.
- AMP + GTP <=> ADP + GDP in the cytosol. Adentylate kinase (GTP) (EC 2.7.4.4), encoded by WP_028499657.1.
- Adenine + 5-Phospho-alpha-D-ribose 1-diphosphate => AMP + Diphosphate in the cytosol. Adenine phosphoribosyltransferase (EC 2.4.2.8), encoded by WP_028498092.1.
- 2 ATP + H+ => P1,P4-Bis(5'-adenosyl) tetraphosphate + Diphosphate in the cytosol. Ap4A synthetase (EC 2.7.7), encoded by WP_028500684.1.
- P1,P4-Bis(5'-adenosyl) tetraphosphate + H2O => 2 ADP + 2 H+ in the cytosol. Ap4A hydrolase (EC 3.6.1.41), encoded by WP_028499589.1.
- ATP + H+ + H2O => ITP + Ammonium in the cytosol. ATP amine hydrolysis (spontaneous) (EC 3.5.4.18), spontaneous (no gene).
- AMP + ITP <=> ADP + IDP in the cytosol. Adentylate kinase (ITP), encoded by WP_028499657.1.
- H2O + ITP => H+ + IDP + Phosphate in the cytosol. Nucleoside-triphosphatase (ITP) (EC 3.6.1.5), encoded by WP_028499611.1.
- H2O + ITP => H+ + IMP + Diphosphate in the cytosol. Nucleoside triphosphate pyrophosphorylase (itp) (EC 3.6.1.8), encoded by WP_028498348.1.
- H2O + IMP => Inosine + Phosphate in the cytosol. 5'-nucleotidase (IMP) (EC 3.1.3.5), encoded by WP_028498127.1.
- H2O + Inosine => Hypoxanthine + D-Ribose in the cytosol. Inosine hydrolase (EC 3.2.2.8), no gene assigned.
- Hypoxanthine + 5-Phospho-alpha-D-ribose 1-diphosphate => IMP + Diphosphate in the cytosol. Hypoxanthine phosphoribosyltransferase (Hypoxanthine) (EC 2.4.2.8), encoded by WP_028500029.1.
- Deoxyinosine + Phosphate <=> 2-Deoxy-D-ribose 1-phosphate + Hypoxanthine in the cytosol. Purine-nucleoside phosphorylase (Deoxyinosine) (EC 2.4.2.4), no gene assigned.
- Deoxyguanosine + Phosphate <=> 2-Deoxy-D-ribose 1-phosphate + Guanine in the cytosol. Purine-nucleoside phosphorylase (Deoxyguanosine) (EC 2.4.2.4), no gene assigned.
- Guanine + H+ + H2O => Ammonium + Xanthine in the cytosol. Guanine deaminase (EC 3.5.4.3), encoded by WP_028499441.1 or WP_084300021.1.
- H2O + NAD+ + Xanthine => H+ + NADH + Urate in the cytosol. Xanthine dehydrogenase (EC 1.17.1.4), encoded by WP_028499014.1.
- 5-Phospho-alpha-D-ribose 1-diphosphate + Xanthine => Diphosphate + Xanthosine 5'-phosphate in the cytosol. Xanthine phosphoribosyltransferase (EC 2.4.2.8), encoded by WP_028498158.1.
- H2O + Xanthosine 5'-phosphate => Phosphate + Xanthosine in the cytosol. 5'-nucleotidase (XMP) (EC 3.1.3.5), encoded by WP_028498127.1.
- Guanine + 5-Phospho-alpha-D-ribose 1-diphosphate => GMP + Diphosphate in the cytosol. Guanine phosphoribosyltransferase (EC 2.4.2.8), encoded by WP_028500029.1.
- ATP + GMP <=> ADP + GDP in the cytosol. Guanylate kinase (GMP:ATP) (EC 2.7.4.8), encoded by WP_028498090.1.
- GMP + H2O => Guanosine + Phosphate in the cytosol. 5'-nucleotidase (GMP) (EC 3.1.3.5), encoded by WP_028498127.1.
- Guanosine + Phosphate <=> Guanine + Alpha-D-Ribose 1-phosphate in the cytosol. Purine-nucleoside phosphorylase (Guanosine) (EC 2.4.2.15), no gene assigned.
- Cytosine + H+ + H2O => Ammonium + Uracil in the cytosol. Cytosine deaminase (EC 3.5.4.1), encoded by WP_051528606.1.
- 5-Phospho-alpha-D-ribose 1-diphosphate + Uracil => Diphosphate + UMP in the cytosol. Uracil phosphoribosyltransferase (EC 2.4.2.9), encoded by WP_028500116.1.
- H2O + UMP => Phosphate + Uridine in the cytosol. 5'-nucleotidase (UMP) (EC 3.1.3.5), encoded by WP_028498127.1 or WP_036385083.1.
- ATP + UMP <=> ADP + UDP in the cytosol. UMP kinase (EC 2.7.4.4), encoded by WP_028497681.1 or WP_028498802.1.
- ATP + CMP <=> ADP + CDP in the cytosol. Cytidylate kinase (CMP) (EC 2.7.4.25), encoded by WP_028497681.1.
- ATP + CDP <=> ADP + CTP in the cytosol. Nucleoside-diphosphate kinase (ATP:CDP) (EC 2.7.4.6), encoded by WP_028499657.1 or WP_028499959.1.
- CTP + H2O => CDP + H+ + Phosphate in the cytosol. Nucleoside-triphosphatase (CTP) (EC 3.6.1.5), encoded by WP_028499611.1.
- CDP + Reduced thioredoxin => DCDP + H2O + Oxidized thioredoxin in the cytosol. Ribonucleoside-diphosphate reductase (CDP) (EC 1.17.4.1), encoded by WP_028497554.1 or WP_028498404.1 or WP_084300253.1 or (WP_028499621.1 and WP_028499623.1).
- ATP + DCMP <=> ADP + DCDP in the cytosol. Cytidylate kinase (dCMP) (EC 2.7.4.25), encoded by WP_028497681.1.
- ATP + DCDP <=> ADP + DCTP in the cytosol. Nucleoside-diphosphate kinase (ATP:dCDP) (EC 2.7.4.6), encoded by WP_028499657.1 or WP_028499959.1.
- DCTP + H+ + H2O => DUTP + Ammonium in the cytosol. DCTP deaminase (EC 3.5.4.13), encoded by WP_028500120.1.
- DUTP + H2O => DUMP + H+ + Diphosphate in the cytosol. DUTP diphosphatase (EC 3.6.1.23), encoded by WP_028498335.1.
- DUMP + H2O => Deoxyuridine + Phosphate in the cytosol. 5'-nucleotidase (dUMP) (EC 3.1.3.89), encoded by WP_028498127.1 or WP_028499648.1.
- ATP + Deoxyuridine => ADP + DUMP + H+ in the cytosol. Deoxyuridine kinase (ATP:Deoxyuridine) (EC 2.7.1.21), no gene assigned.
- DUMP + 5,10-Methylenetetrahydrofolate => 7,8-Dihydrofolate + DTMP in the cytosol. Thymidylate synthase (EC 2.1.1.45), encoded by WP_028498674.1 or WP_028500180.1.
- ATP + DTMP <=> ADP + DTDP in the cytosol. DTMP kinase (EC 2.7.4.9), encoded by WP_028497870.1.
- ATP + DTDP <=> ADP + DTTP in the cytosol. Nucleoside-diphosphate kinase (ATP:dTDP) (EC 2.7.4.6), encoded by WP_028499657.1 or WP_028499959.1.
- DTMP + H2O => Phosphate + Thymidine in the cytosol. 5'-nucleotidase (dTMP) (EC 3.1.3.89), encoded by WP_028498127.1 or WP_028499648.1.
- ATP + Thymidine => ADP + DTMP + H+ in the cytosol. Thymidine kinase (ATP:thymidine) (EC 2.7.1.21), no gene assigned.
- ATP + DUMP <=> ADP + DUDP in the cytosol. Uridylate kinase (dUMP) (EC 2.7.4.9), encoded by WP_028498802.1.
- ATP + DUDP <=> ADP + DUTP in the cytosol. Nucleoside-diphosphate kinase (ATP:dUDP) (EC 2.7.4.6), encoded by WP_028499657.1 or WP_028499959.1.
- CTP + Reduced thioredoxin => DCTP + H2O + Oxidized thioredoxin in the cytosol. Ribonucleoside triphosphate reductase  CTP (EC 1.17.4.2), encoded by WP_028498512.1 or WP_036385947.1.
- CTP + 2 Flavodoxin reduced + 2 H+ => DCTP + 2 Flavodoxin semi oxidized + H2O in the cytosol. Ribonucleoside-triphosphate reductase (CTP) (flavodoxin), no gene assigned.
- 2 GTP => 2 Diphosphate + Cyclic diguanosine monophosphate in the cytosol. Diguanylate cyclase, encoded by WP_028498482.1 or WP_028498659.1 or WP_028498881.1 or WP_028499052.1 or WP_028500007.1 or WP_028500275.1 or WP_051528696.1 or WP_051528935.1 or WP_051529039.1 or WP_084299689.1 or WP_084299885.1 or WP_084300094.1 or WP_084300237.1 or WP_084300425.1 or WP_084300426.1.
- GTP + H+ + H2O => Ammonium + XTP in the cytosol. GTP amine hydrolysis (spontaneous), spontaneous (no gene).
- H2O + XTP => H+ + Diphosphate + Xanthosine 5'-phosphate in the cytosol. Nucleoside triphosphate pyrophosphorylase (xtp) (EC 3.6.1.66), encoded by WP_028498348.1.
- GTP => 3',5'-Cyclic GMP + Diphosphate in the cytosol. Guanylate cyclase (EC 4.6.1.2), no gene assigned.
- 3',5'-Cyclic GMP + H2O => GMP + H+ in the cytosol. 3',5'-cyclic-nucleotide phosphodiesterase (EC 3.1.4.35), encoded by WP_051529025.1 or WP_084299913.1.
- H2O + 5-Phosphoguanylyl(3->5)guanosine => 2 GMP + H+ in the cytosol. Linear diguanylate phosphodiesterase, no gene assigned.
- H+ + Malonate semialdehyde + NADPH => 3-Hydroxypropanoate + NADP+ in the cytosol. Malonic semialdehyde reductase (EC 1.1.1.298), encoded by WP_028499070.1.
- ATP + GDP <=> ADP + GTP in the cytosol. Nucleoside-diphosphate kinase (ATP:GDP) (EC 2.7.4.6), encoded by WP_028499657.1 or WP_028499959.1.
- ATP + UDP <=> ADP + UTP in the cytosol. Nucleoside-diphosphate kinase (ATP:UDP) (EC 2.7.4.6), encoded by WP_028499657.1 or WP_028499959.1.
- Reduced thioredoxin + UTP => DUTP + H2O + Oxidized thioredoxin in the cytosol. Ribonucleoside triphosphate reductase  UTP (EC 1.17.4.2), encoded by WP_028498512.1 or WP_036385947.1.
- ATP + H+ + Nicotinate D-ribonucleotide <=> Deamino-NAD+ + Diphosphate in the cytosol. Nicotinate-nucleotide adenylyltransferase (EC 2.7.7.18), encoded by WP_036386067.1.
- DIMP + H2O => Deoxyinosine + Phosphate in the cytosol. 5'-nucleotidase (dIMP), encoded by WP_028498127.1 or WP_028499648.1.
- DCMP + H2O => Deoxycytidine + Phosphate in the cytosol. 5'-nucleotidase (dCMP) (EC 3.1.3.89), encoded by WP_028498127.1 or WP_028499648.1.
- CMP + H2O => Cytidine + Phosphate in the cytosol. 5'-nucleotidase (CMP) (EC 3.1.3.91), encoded by WP_028498127.1 or WP_036385083.1.
- AMP + H2O => Adenosine + Phosphate in the cytosol. 5'-nucleotidase (AMP) (EC 3.1.3.5), encoded by WP_028498127.1.
- Adenosine + H+ + H2O => Inosine + Ammonium in the cytosol. Adenosine deaminase (EC 3.5.4.4), encoded by WP_028500368.1.
- Adenosine + ATP => ADP + AMP + H+ in the cytosol. Adenosine kinase (EC 2.7.1.74), encoded by WP_028498511.1 or WP_028499657.1.
- GTP + H2O => GDP + H+ + Phosphate in the cytosol. Nucleoside-triphosphatase (GTP) (EC 3.6.5.6), encoded by WP_028499611.1.
- GTP + H2O => GMP + H+ + Diphosphate in the cytosol. Nucleoside triphosphate pyrophosphorylase (gtp) (EC 3.6.1.8), encoded by WP_028497919.1.
- CAMP + H2O => AMP + H+ in the cytosol. 3',5'-cyclic-nucleotide phosphodiesterase (EC 3.1.4.53), encoded by WP_028497703.1 or WP_051529025.1 or WP_084299913.1.
- ADP + Reduced thioredoxin => DADP + H2O + Oxidized thioredoxin in the cytosol. Ribonucleoside-diphosphate reductase (ADP) (EC 1.17.4.1), encoded by WP_028497554.1 or WP_028498404.1 or WP_084300253.1 or (WP_028499621.1 and WP_028499623.1).
- ATP + DAMP <=> ADP + DADP in the cytosol. Deoxyadenylate kinase (EC 2.7.4.3), encoded by WP_028498258.1 or WP_028499657.1.
- ATP + DADP <=> ADP + DATP in the cytosol. Nucleoside-diphosphate kinase (ATP:dADP) (EC 2.7.4.6), encoded by WP_028499657.1 or WP_028499959.1.
- DATP + H2O => DAMP + H+ + Diphosphate in the cytosol. Nucleoside triphosphate pyrophosphorylase (datp) (EC 3.6.1.19), encoded by WP_028498902.1.
- DAMP + H2O => Deoxyadenosine + Phosphate in the cytosol. 5'-nucleotidase (dAMP) (EC 3.1.3.89), encoded by WP_028498127.1 or WP_028499648.1.
- Deoxyadenosine + H+ + H2O => Deoxyinosine + Ammonium in the cytosol. Deoxyadenosine deaminase (EC 3.5.4.4), encoded by WP_028500368.1.
- GDP + Reduced thioredoxin => DGDP + H2O + Oxidized thioredoxin in the cytosol. Ribonucleoside-diphosphate reductase (GDP) (EC 1.17.4.1), encoded by WP_028497554.1 or WP_028498404.1 or WP_084300253.1 or (WP_028499621.1 and WP_028499623.1).
- ATP + DGMP <=> ADP + DGDP in the cytosol. Deoxyguanylate kinase (dGMP:ATP) (EC 2.7.4.8), encoded by WP_028498090.1.
- ATP + DGDP <=> ADP + DGTP in the cytosol. Nucleoside-diphosphate kinase (ATP:dGDP) (EC 2.7.4.6), encoded by WP_028499657.1 or WP_028499959.1.
- DGTP + H2O => DGMP + H+ + Diphosphate in the cytosol. Nucleoside triphosphate pyrophosphorylase (dgtp) (EC 3.6.1.19), encoded by WP_028497919.1.
- DGMP + H2O => Deoxyguanosine + Phosphate in the cytosol. 5'-nucleotidase (dGMP) (EC 3.1.3.89), encoded by WP_028498127.1 or WP_028499648.1.
- DGTP + H2O => Deoxyguanosine + Inorganic triphosphate in the cytosol. Nucleoside triphosphate tripolyhydrolase (EC 3.1.5.1), encoded by WP_028500121.1.
- Reduced thioredoxin + UDP => DUDP + H2O + Oxidized thioredoxin in the cytosol. Ribonucleoside-diphosphate reductase (UDP) (EC 1.17.4.1), encoded by WP_028497554.1 or WP_028498404.1 or WP_084300253.1 or (WP_028499621.1 and WP_028499623.1).
- ATP + Reduced thioredoxin => DATP + H2O + Oxidized thioredoxin in the cytosol. Ribonucleoside triphosphate reductase  ATP (EC 1.17.4.2), encoded by WP_028498512.1 or WP_036385947.1.
- GTP + Reduced thioredoxin => DGTP + H2O + Oxidized thioredoxin in the cytosol. Ribonucleoside triphosphate reductase  GTP (EC 1.17.4.2), encoded by WP_028498512.1 or WP_036385947.1.

Genes: WP_028500368.1, WP_028499657.1, WP_028498511.1, WP_028498092.1, WP_028499589.1, WP_028500684.1, WP_051528606.1, WP_028497681.1, WP_028498258.1, WP_028500120.1, WP_028498090.1, WP_028498482.1, WP_028498659.1, WP_028498881.1, WP_028499052.1, WP_028500007.1, WP_028500275.1, WP_051528696.1, WP_051528935.1, WP_051529039.1, WP_084299689.1, WP_084299885.1, WP_084300094.1, WP_084300237.1, WP_084300425.1, WP_084300426.1, WP_028497870.1, WP_028498335.1, WP_028499441.1, WP_084300021.1, WP_028500029.1, WP_028499070.1, WP_028499959.1, WP_036386067.1, WP_028498127.1, WP_028499648.1, WP_036385083.1, WP_028499611.1, WP_028497919.1, WP_028498348.1, WP_028498902.1, WP_028500121.1, WP_028497703.1, WP_051529025.1, WP_084299913.1, WP_028497554.1, WP_028498404.1, WP_084300253.1, WP_028499621.1, WP_028499623.1, WP_028498512.1, WP_036385947.1, WP_028498674.1, WP_028500180.1, WP_028498802.1, WP_028500116.1, WP_028499014.1, WP_028498158.1